Cytoskeleton in muscle cells - Zonotrichia leucophrys gambelii (white-crowned sparrow)
KEGG pathway zle04820
Organism: Zonotrichia leucophrys gambelii (white-crowned sparrow) (Eukaryotes > Animals > Birds > Passeriformes)
The steps and any description are KEGG's general ones. This genome's genes are matched to them by orthology.
Only part of this genome's gene assignments is listed here.
Class: Cellular Processes > Cell motility

Genes:
  AMPD3 (135448828): AMP deaminase [K01490; EC 3.5.4.6]
  AMPD1 (135457969): AMP deaminase [K01490; EC 3.5.4.6]
  AMPD2 (135458080): AMP deaminase [K01490; EC 3.5.4.6]
  135441997: sodium/potassium-transporting ATPase subunit alpha-3 isoform X1 [K01539; EC 7.2.2.13]
  ATP1B4 (135447795): sodium/potassium-transporting ATPase subunit beta [K01540]
  ATP1B3 (135451441): sodium/potassium-transporting ATPase subunit beta [K01540]
  ATP1B1 (135451982): sodium/potassium-transporting ATPase subunit beta [K01540]
  ATP1B2 (135460538): sodium/potassium-transporting ATPase subunit beta [K01540]
  ENO2 (135453047): enolase 1/2/3 [K01689; EC 4.2.1.11]
  ENO1 (135456535): enolase 1/2/3 [K01689; EC 4.2.1.11]
  FMN2 (135445641): formin 2 [K02184]
  DAAM2 (135445826): dishevelled associated activator of morphogenesis [K04512]
  DAAM1 (135448191): dishevelled associated activator of morphogenesis [K04512]
  THBS2 (135445707): thrombospondin 2/3/4/5 [K04659]
  THBS3 (135457894): thrombospondin 2/3/4/5 [K04659]
  COMP (135458846): thrombospondin 2/3/4/5 [K04659]
  THBS4 (135459368): thrombospondin 2/3/4/5 [K04659]
  DCN (135442342): decorin [K04660]
  LAMA1 (135444355): laminin, alpha 1/2 [K05637]
  LAMA2 (135445509): laminin, alpha 1/2 [K05637]
  135452482: actin, cytoplasmic type 5 [K05692]
  ACTB (135454020): actin, cytoplasmic 1 [K05692]
  ACTG1 (135455341): actin, cytoplasmic 2 [K05692]
  VCL (135449721): vinculin [K05700]
  FN1 (135450017): fibronectin 1 [K05717]
  ITGB1 (135443615): integrin beta 1 [K05719]
  MYL1 (135450199): myosin light chain 1 [K05738]
  DIAPH2 (135447664): diaphanous 2 [K05741]
  DIAPH3 (135448123): diaphanous 3 [K05745]
  TNNC1 (135453180): troponin C, slow skeletal and cardiac muscles [K05865]
  SPTAN1 (135454904): spectrin alpha, non-erythrocytic (fodrin) [K06114]
  SPTBN1 (135446143): spectrin beta, non-erythrocytic 1/4/5 [K06115]
  SPTBN5 (135448361): spectrin beta, non-erythrocytic 1/4/5 [K06115]
  SPTBN4 (135461023): spectrin beta, non-erythrocytic 1/4/5 [K06115]
  COL1A2 (135443739): collagen type I alpha [K06236]
  COL1A1 (135458332): collagen type I alpha [K06236]
  COL4A2 (135445856): collagen type IV alpha [K06237]
  COL4A1 (135445862): collagen type IV alpha [K06237]
  COL4A6 (135447986): collagen type IV alpha [K06237]
  COL4A5 (135447987): collagen type IV alpha [K06237]
  COL4A4 (135451432): collagen type IV alpha [K06237]
  COL4A3 (135451433): collagen type IV alpha [K06237]
  COL6A2 (135450208): collagen type VI alpha [K06238]
  COL6A3 (135450303): collagen type VI alpha [K06238]
  COL6A1 (135450536): collagen type VI alpha [K06238]
  AGRN (135456711): agrin [K06254]
  HSPG2 (135456498): basement membrane-specific heparan sulfate proteoglycan core protein [K06255]
  SDC1 (135444803): syndecan 1 [K06257]
  DAG1 (135453244): dystroglycan 1 [K06265]
  TLN2 (135452499): talin [K06271]
  TLN1 (135459917): talin [K06271]
  ZYX (135453170): zyxin [K06273]
  ITGA2B (135458426): integrin alpha 2B [K06476]
  ITGA1 (135459864): integrin alpha 1 [K06480]
  ITGA2 (135459994): integrin alpha 2 [K06481]
  ITGA3 (135458438): integrin alpha 3 [K06482]
  ITGA4 (135450336): integrin alpha 4 [K06483]
  ITGA5 (135459063): integrin alpha 5 [K06484]
  ITGA6 (135450156): integrin alpha 6 [K06485]
  ITGAV (135450070): integrin alpha V [K06487]
  ITGB3 (135458623): integrin beta 3 [K06493]
  ITGB4 (135455277): integrin beta 4 [K06525]
  135442001: integrin alpha 7 [K06583]
  ITGA8 (135443699): integrin alpha 8 [K06584]
  ITGA9 (135444017): integrin alpha 9 [K06585]
  ITGA10 (135457861): integrin alpha 10 [K06586]
  ITGA11 (135452198): integrin alpha 11 [K06587]
  ITGB5 (135450560): integrin beta 5 [K06588]
  ITGB6 (135450128): integrin beta 6 [K06589]
  ITGB8 (135443794): integrin beta 8 [K06591]
  VCAN (135459354): versican core protein [K06793]
  FBN1 (135452043): fibrillin 1 [K06825]
  NID1 (135445651): nidogen (entactin) [K06826]
  NID2 (135449229): nidogen (entactin) [K06826]
  135444406: desmoglein 2 [K07597]
  DSC1 (135444405): desmocollin 2 [K07601]
  VIM (135443689): vimentin [K07606]
  DES (135450456): desmin [K07610]
  135452204: lamin B [K07611]
  LMNB2 (135458996): lamin B [K07611]
  LMNB1 (135459816): lamin B [K07611]
  COL9A1 (135446324): collagen type IX alpha [K08131]
  COL9A3 (135456165): collagen type IX alpha [K08131]
  COL9A2 (135457089): collagen type IX alpha [K08131]
  CAPN3 (135448184): calpain-3 [K08573; EC 3.4.22.54]
  ANK2 (135446919): ankyrin-2 [K09255]
  ANK3 (135449908): ankyrin-3 [K09259]
  TPM3 (135457879): tropomyosin 3 [K09290]
  CSRP2 (135442308): cysteine and glycine-rich protein [K09377]
  CSRP3 (135448509): cysteine and glycine-rich protein [K09377]
  CSRP1 (135458199): cysteine and glycine-rich protein [K09377]
  JUP (135458601): junction plakoglobin [K10056]
  MYL2 (135454570): myosin regulatory light chain 2 [K10351]
  MYH9 (135442566): myosin heavy chain 9/10/11/14 [K10352]
  MYH11 (135454002): myosin heavy chain 9/10/11/14 [K10352]
  MYH10 (135455520): myosin heavy chain 9/10/11/14 [K10352]
  ACTA1 (135445681): actin, alpha skeletal muscle [K10354]
  CAPZA2 (135442646): F-actin-capping protein subunit alpha [K10364]
  CAPZA1 (135458253): F-actin-capping protein subunit alpha [K10364]
  CAPZB (135456567): F-actin-capping protein subunit beta [K10365]
  DMD (135444765): dystrophin [K10366]
  135452105: tropomodulin-2 [K10370]
  TMOD4 (135457855): tropomodulin-4 [K10370]
  TMOD1 (135460008): tropomodulin-1 [K10370]
  TNNI1 (135458101): troponin I, slow skeletal muscle [K10371]
  TNNT1 (135441760): troponin T, slow skeletal muscle [K10372]
  TPM1 (135452448): tropomyosin 1 [K10373]
  TPM4 (135458981): tropomyosin 4 [K10375]
  DSP (135444115): desmoplakin [K10381]
  PLEC (135442964): plectin [K10388]
  TRIM54 (135445115): tripartite motif-containing protein 54 [K10653]
  TRIM55 (135443315): tripartite motif-containing protein 55 [K10654]
  TRIM63 (135457286): tripartite motif-containing protein 63 [K10655; EC 2.3.2.27]
  TNNC2 (135456482): troponin C, skeletal muscle [K12042]
  TNNI2 (135448692): troponin I, fast skeletal muscle [K12043]
  TNNT2 (135458033): troponin T, cardiac muscle [K12045]
  TNNT3 (135448694): troponin T, fast skeletal muscle [K12046]
  ACTC1 (135448223): actin, alpha cardiac muscle [K12314]
  ACTG2 (135457037): actin, gamma-enteric smooth muscle [K12315]
  MYBPC1 (135456227): myosin-binding protein C, slow-type [K12557]
  MYBPC2 (135461149): myosin-binding protein C, fast-type [K12558]
  SGCD (135453540): delta-sarcoglycan [K12563]
  SGCG (135449909): gamma-sarcoglycan [K12564]
  SGCA (135458483): alpha-sarcoglycan [K12565]
  SGCB (135446522): beta-sarcoglycan [K12566]
  TTN (135450377): titin [K12567; EC 2.7.11.1]
  MYBPC3 (135448161): myosin-binding protein C, cardiac-type [K12568]
  LMNA (135457748): lamin A/C [K12641]
  PKP2 (135460816): plakophilin 2 [K12642]
  MYL3 (135443519): myosin light chain 3 [K12749]
  135458375: myosin light chain 4 [K12750]
  135441869: fast skeletal myosin light chain 2 [K12758]
  ELN (135455986): elastin [K14211]
  FHL1 (135447610): four and a half LIM domains protein 1 [K14365]
  FHL2 (135446361): four and a half LIM domains protein 2 [K14380]
  SDC3 (135457051): syndecan 3 [K16337]
  SDC4 (135456399): syndecan 4 [K16338]
  THBS1 (135448474): thrombospondin 1 [K16857]
  FBLN2 (135453366): fibulin 1/2 [K17307]
  FBLN1 (135460075): fibulin 1/2 [K17307]
  NEB (135450322): nebulin [K18267]
  SYNE1 (135445557): nesprin-1 isoform X1 [K19326]
  SYNE2 (135448055): nesprin-2 [K19346]
  SUN2 (135442515): SUN domain-containing protein 2 [K19347]
  SUN1 (135453995): SUN domain-containing protein 1 isoform X1 [K19347]
  LBR (135446054): delta(14)-sterol reductase LBR [K19532; EC 1.3.1.70]
  COL3A1 (135450131): collagen type III alpha [K19720]
  PDLIM5 (135446780): PDZ and LIM domain protein 5/6/7 [K19867]
  LDB3 (135449707): PDZ and LIM domain protein 5/6/7 [K19867]
  PDLIM7 (135453530): PDZ and LIM domain protein 5/6/7 [K19867]
  MYOT (135453721): myotilin [K19875]
  TCAP (135458510): telethonin [K19879]
  ACTN2 (135444914): actinin alpha 2/3 [K21073]
  ANKRD1 (135449387): ankyrin repeat domain-containing protein 1 [K21433]
  SYNE3 (135448277): nesprin-3 isoform X1 [K21761]
  MYPN (135449577): myopalladin [K22028]
  LMOD3 (135453233): leiomodin [K22030]
  LMOD2 (135457841): leiomodin [K22030]
  LMOD1 (135458084): leiomodin [K22030]
  SSPN (135441594): sarcospan [K22194]
  FBN3 (135458870): fibrillin 2/3 [K23342]
  FBN2 (135459601): fibrillin 2/3 [K23342]
  PDLIM3 (135446566): PDZ and LIM domain protein 1/2/3/4 [K23353]
  PDLIM1 (135449429): PDZ and LIM domain protein 1/2/3/4 [K23353]
  PDLIM4 (135453584): PDZ and LIM domain protein 1/2/3/4 [K23353]
  PDLIM2 (135456872): PDZ and LIM domain protein 1/2/3/4 [K23353]
  135460260: spectrin beta, non-erythrocytic 2 [K23932]
  FMNL2 (135450071): formic-like protein [K23957]
  FMNL1 (135458361): formic-like protein [K23957]
  FMNL3 (135459122): formic-like protein [K23957]
  135448393: inverted formin-2-like isoform X1 [K23958]
  SNTA1 (135456397): alpha-syntrophin [K24063]
  SNTB1 (135444645): beta-syntrophin [K24064]
  SNTB2 (135452890): beta-syntrophin [K24064]
  SYNPO2 (135447004): synaptopodin-2 [K24066]
  135455207: myosin heavy chain, skeletal muscle, adult-like isoform X1 [K24220]
  135455562: myosin-13 [K24220]
  FHL3 (135457181): four and a half LIM domains protein 3 [K24414]
  NRAP (135449379): nebulin-related-anchoring protein [K24421]
  MYBPH (135457975): myosin-binding protein H [K24494]
  MYOM1 (135442931): myomesin [K24495]
  MYOM2 (135446354): myomesin [K24495]
  MYOM3 (135457105): myomesin [K24495]
  135443672: nebulette-like isoform X1 [K25865]
  DTNA (135444415): dystrobrevin alpha [K26998]
  SGCE (135443741): epsilon-sarcoglycan [K27061]
  SGCZ (135446546): zeta-sarcoglycan [K27062]
  XIRP1 (135443007): xin actin-binding repeat-containing protein [K27381]
  135442084: creatine kinase M-type [K27382; EC 2.7.3.2]
  FLNC (135442870): filamin-C [K27393]
  TMEM43 (135453120): transmembrane protein 43 [K27488]
